Organism: Grantiella picta. Proteins placed by automatic annotation (unreviewed entries).

Sub-pathway: GDP-L-fucose from GDP-alpha-D-mannose
Step 1 of 2: GDP-mannose 4,6-dehydratase (EC 4.2.1.47). Genes: Gmds (GRAPIC_R10241, A0A7K6EFW4)
  GDP-alpha-D-mannose = GDP-4-dehydro-alpha-D-rhamnose + H2O [RHEA:23820]
Step 2 of 2: GDP-L-fucose synthase (EC 1.1.1.271). Genes: Tsta3 (GRAPIC_R04398, A0A7K6EFA2)
  GDP-beta-L-fucose + NADP(+) = GDP-4-dehydro-alpha-D-rhamnose + NADPH + H(+) [RHEA:18885]

Pathway: GDP-L-fucose biosynthesis via de novo pathway (nucleotide-sugar biosynthesis) in Grantiella picta.
